EMBL GEMs Peptoclostridium acidaminophilum DSM 3953: Tyrosine, Tryptophan, and Phenylalanine Metabolism
Organism: Peptoclostridium acidaminophilum DSM 3953
22 reactions and 27 genes.
The model file names no subsystems; reactions are grouped by the subsystem or pathway that their identifiers have in BiGG, VMH, KEGG or MetaCyc, so a group may be only a fragment of its pathway.

1. 3-deoxy-D-arabino-heptulosonate 7-phosphate synthetase (DDPA), EC 2.5.1.54
   D-Erythrose 4-phosphate + H2O + Phosphoenolpyruvate -> 2-Dehydro-3-deoxy-D-arabino-heptonate 7-phosphate + Phosphate  (cytosol)
   Genes: WP_025434476.1 or WP_025436958.1

2. 3-dehydroquinate synthase (DHQS), EC 4.2.3.4
   2-Dehydro-3-deoxy-D-arabino-heptonate 7-phosphate -> 3-Dehydroquinate + Phosphate  (cytosol)
   Genes: WP_025434478.1

3. 3-dehydroquinate dehydratase, irreversible (DHQTi), EC 4.2.1.10
   3-Dehydroquinate -> 3-Dehydroshikimate + H2O  (cytosol)
   Genes: WP_025434483.1

4. Shikimate dehydrogenase (SHK3Dr), EC 1.1.1.282
   3-Dehydroshikimate + H+ + NADPH <-> NADP+ + Shikimate  (cytosol)
   Genes: WP_025434482.1

5. Shikimate kinase (SHKK), EC 2.7.1.71
   ATP + Shikimate -> ADP + H+ + Shikimate 5-phosphate  (cytosol)
   Genes: WP_084481021.1

6. 3-phosphoshikimate 1-carboxyvinyltransferase (PSCVT), EC 2.5.1.19
   Phosphoenolpyruvate + Shikimate 5-phosphate <-> 5-O-(1-Carboxyvinyl)-3-phosphoshikimate + Phosphate  (cytosol)
   Genes: WP_025434479.1

7. Chorismate synthase (CHORS), EC 4.2.3.5
   5-O-(1-Carboxyvinyl)-3-phosphoshikimate -> Chorismate + Phosphate  (cytosol)
   Genes: WP_025434480.1

8. Anthranilate synthase (ANS), EC 4.1.3.27
   Chorismate + L-Glutamine -> Anthranilate + L-Glutamate + H+ + Pyruvate  (cytosol)
   Genes: WP_025435940.1 or WP_025436732.1 or (WP_025435586.1 and WP_041693213.1) or (WP_025436732.1 and WP_041693213.1)

9. Anthranilate phosphoribosyltransferase (ANPRT), EC 2.4.2.18
   Anthranilate + 5-Phospho-alpha-D-ribose 1-diphosphate -> Diphosphate + N-(5-Phospho-D-ribosyl)anthranilate  (cytosol)
   Genes: WP_025436732.1 or WP_025436733.1

10. Phosphoribosylanthranilate isomerase (irreversible) (PRAIi), EC 5.3.1.24
   N-(5-Phospho-D-ribosyl)anthranilate -> 1-(2-Carboxyphenylamino)-1-deoxy-D-ribulose 5-phosphate  (cytosol)
   Genes: WP_041693214.1

11. Indole-3-glycerol-phosphate synthase (IGPS), EC 4.1.1.48
   1-(2-Carboxyphenylamino)-1-deoxy-D-ribulose 5-phosphate + H+ -> C'-(3-Indolyl)-glycerol 3-phosphate + CO2 + H2O  (cytosol)
   Genes: WP_025436734.1

12. Tryptophan synthase (indoleglycerol phosphate) (TRPS1), EC 4.2.1.20
   C'-(3-Indolyl)-glycerol 3-phosphate + L-Serine -> Glyceraldehyde 3-phosphate + H2O + L-Tryptophan  (cytosol)
   Genes: WP_025436735.1 and WP_041693215.1

13. Tryptophan synthase (indoleglycerol phosphate) (TRPS3), EC 4.2.1.20
   C'-(3-Indolyl)-glycerol 3-phosphate -> Glyceraldehyde 3-phosphate + Indole  (cytosol)
   Genes: WP_025436735.1

14. Tryptophan synthase (indole) (TRPS2), EC 4.2.1.20
   Indole + L-Serine -> H2O + L-Tryptophan  (cytosol)
   Genes: WP_041693215.1

15. Phenylalanine transaminase (PHETA1), EC 2.6.1.9
   2-Oxoglutarate + L-Phenylalanine <-> L-Glutamate + Phenylpyruvate  (cytosol)
   Genes: WP_025435690.1 or WP_025436158.1 or WP_025436768.1 or WP_025436847.1 or WP_025437032.1

16. Tyrosine transaminase (TYRTA), EC 2.6.1.1, 2.6.1.5, 2.6.1.57
   2-Oxoglutarate + L-Tyrosine <-> 3-(4-Hydroxyphenyl)pyruvate + L-Glutamate  (cytosol)
   Genes: WP_025435690.1 or WP_025436158.1 or WP_025436768.1 or WP_025437032.1

17. Indolepyruvate ferredoxin oxidoreductase (hydroxyphenylpyvurate) (IOR3b)
   3-(4-Hydroxyphenyl)pyruvate + CoA + Ferredoxin (oxidized form 4:2) <-> CO2 + H+ + 4 Hydroxyphenylacetyl CoA C29H42N7O18P3S + Ferredoxin (reduced form 4:2)  (cytosol)
   Genes: WP_025437003.1 and WP_025437004.1

18. Indolepyruvate ferredoxin oxidoreductase (phenylpyvurate) (IOR2b)
   CoA + Phenylpyruvate + Ferredoxin (oxidized form 4:2) <-> CO2 + H+ + Phenylacetyl-CoA + Ferredoxin (reduced form 4:2)  (cytosol)
   Genes: WP_025437003.1 and WP_025437004.1

19. Indolepyruvate ferredoxin oxidoreductase (IORb)
   CoA + Indolepyruvate + Ferredoxin (oxidized form 4:2) <-> CO2 + H+ + Ferredoxin (reduced form 4:2) + S-2-(indol-3-yl)acetyl-CoA  (cytosol)
   Genes: WP_025437003.1 and WP_025437004.1

20. Chorismate mutase (CHORM), EC 5.4.99.5
   Chorismate -> Prephenate  (cytosol)
   Genes: WP_025434476.1 or WP_025434481.1 or WP_025436095.1

21. Prephenate dehydrogenase (PPND), EC 1.3.1.12
   NAD+ + Prephenate -> 3-(4-Hydroxyphenyl)pyruvate + CO2 + NADH  (cytosol)
   Genes: WP_084480859.1

22. Prephenate dehydratase (PPNDH), EC 4.2.1.91
   H+ + Prephenate -> CO2 + H2O + Phenylpyruvate  (cytosol)
   Genes: WP_025434481.1

Genes: WP_025436732.1, WP_025436733.1, WP_025435940.1, WP_025435586.1, WP_041693213.1, WP_025434476.1, WP_025434481.1, WP_025436095.1, WP_025434480.1, WP_025436958.1, WP_025434478.1, WP_025434483.1, WP_025436734.1, WP_025437003.1, WP_025437004.1, WP_025435690.1, WP_025436158.1, WP_025436768.1, WP_025436847.1, WP_025437032.1, WP_084480859.1, WP_041693214.1, WP_025434479.1, WP_025434482.1, WP_084481021.1, WP_025436735.1, WP_041693215.1